Organism: Tripterygium wilfordii
Source: MapMan bin assignment (PLAZA 5.0)

ESCRT-mediated sorting (54):
TWI63G1596 TWI34G0795 TWI39G1296 TWI79G0936 TWI38G0882 TWI12G0893 TWI18G0964 TWI38G0072 TWI74G0646 TWI79G1668 TWI63G0377 TWI53G2082 TWI12G1338 TWI14G0861 TWI75G0574 TWI38G0839 TWI32G0874 TWI79G0911 TWI63G0283 TWI75G1084 TWI38G0783 TWI34G0255 TWI31G0906 TWI14G1189 TWI15G0204
TWI63G1731 TWI60G1033 TWI32G0264 TWI77G0900 TWI38G0789 TWI60G1093 TWI38G1269 TWI15G0704 TWI39G0687 TWI34G1765 TWI38G0629 TWI59G0167 TWI34G0555 TWI75G1310 TWI63G1284 TWI31G1138 TWI36G1257 TWI36G1632 TWI73G0463 TWI31G0037 TWI32G1212 TWI38G1155 TWI74G0085 TWI75G1137 TWI79G1115
TWI09G0359 TWI75G0304 TWI63G0716 TWI34G1673

Retromer-mediated protein recycling (16):
TWI09G1520, TWI14G0745, TWI23G0656, TWI31G1122, TWI39G0552, TWI56G0516, TWI60G1055, TWI60G1717, TWI73G0268, TWI74G0814, TWI75G1859, TWI77G0075, TWI79G1198, TWI79G1545, TWI81G0447, TWI81G0804

Ubiquitylated cargo adaptation (17):
TWI12G1151 TWI34G1595 TWI31G1382 TWI63G0783 TWI74G1268 TWI12G0705 TWI32G0640 TWI75G1559 TWI53G0938 TWI73G0765 TWI36G1181 TWI32G1119 TWI36G0674 TWI18G0238 TWI34G1039 TWI81G0493 TWI79G1714

Recycling (2):
TWI39G0292, TWI38G0060

Clathrin-independent machinery (3):
TWI63G0455, TWI34G1868, TWI31G0621

MapMan bin: Vesicle trafficking > endocytic trafficking
Identifier: 22.4
Parent bin: Vesicle trafficking
Child terms with annotated genes: Vesicle trafficking > endocytic trafficking > ESCRT-mediated sorting (54); Vesicle trafficking > endocytic trafficking > Retromer-mediated protein recycling (16); Vesicle trafficking > endocytic trafficking > ubiquitylated cargo adaptation (17); Vesicle trafficking > endocytic trafficking > endocytic recycling (2); Vesicle trafficking > endocytic trafficking > clathrin-independent machinery (3)
